Pvulpinum (Penicillium-GEMs): Formation of biomass
Organism: Penicillium vulpinum
10 reactions.
The model file names no subsystems; reactions are grouped by the subsystem or pathway that their identifiers have in BiGG, VMH, KEGG or MetaCyc, so a group may be only a fragment of its pathway.

reaction | equation | compartment | EC | gene rule | PMID
artificial protein synthesis (included for connectivity) | a glycyl-[tRNAgly] [CCO-CYTOSOL] + an L-alanyl-[tRNAala] [CCO-CYTOSOL] + an L-arginyl-[tRNAarg] [CCO-CYTOSOL] + an L-asparaginyl-[tRNAasn] [CCO-CYTOSOL] + an L-aspartyl-[tRNAAsn] [CCO-CYTOSOL] + an L-cysteinyl-[tRNAcys] [CCO-CYTOSOL] + an L-glutaminyl-[tRNAgln] [CCO-CYTOSOL] + an L-glutamyl-[tRNAGlu] [CCO-CYTOSOL] + an L-histidyl-[tRNAhis] [CCO-CYTOSOL] + an L-isoleucyl-[tRNAile] [CCO-CYTOSOL] + an L-leucyl-[tRNAleu] [CCO-CYTOSOL] + an L-lysyl-[tRNAlys] [CCO-CYTOSOL] + an L-methionyl-[elongator tRNAmet] [CCO-CYTOSOL] + an L-phenylalanyl-[tRNAphe] [CCO-CYTOSOL] + an L-prolyl-[tRNApro] [CCO-CYTOSOL] + an L-seryl-[tRNAser] [CCO-CYTOSOL] + an L-threonyl-[tRNAthr] [CCO-CYTOSOL] + an L-tryptophanyl-[tRNAtrp] [CCO-CYTOSOL] + an L-tyrosyl-[tRNAtyr] [CCO-CYTOSOL] + an L-valyl-[tRNAval] [CCO-CYTOSOL] + an L-asparaginyl-[tRNAasn] [CCO-MIT-LUM] + an L-aspartyl-[tRNAAsn] [CCO-MIT-LUM] + an L-glutaminyl-[tRNAgln] [CCO-MIT-LUM] + an L-glutamyl-[tRNAGlu] [CCO-MIT-LUM] + an L-isoleucyl-[tRNAile] [CCO-MIT-LUM] + an L-methionyl-[elongator tRNAmet] [CCO-MIT-LUM] + an L-threonyl-[tRNAthr] [CCO-MIT-LUM] + an L-tryptophanyl-[tRNAtrp] [CCO-MIT-LUM] + an L-tyrosyl-[tRNAtyr] [CCO-MIT-LUM] + an N-formyl-L-methionyl-[initiator tRNAmet] [CCO-MIT-LUM] → ARTPROT CCO-CYTOSOL no name [CCO-CYTOSOL] + 20 transfer RNA [CCO-CYTOSOL] + 10 part of biomass [CCO-CYTOSOL] | several | - | - | -
protein formation (mmol/g) | 0.5254 glycine + 0.6533 L-alanine + 0.4628 L-arginine + 0.2993 L-asparagine + 0.4436 L-aspartate + 0.099 L-cysteine + 0.4842 L-glutamate + 0.32 L-glutamine + 0.1907 L-histidine + 0.414 L-isoleucine + 0.7105 L-leucine + 0.3674 L-lysine + 0.1787 L-methionine + 0.3012 L-phenylalanine + 0.4724 L-proline + 0.663 L-serine + 0.471 L-threonine + 0.1162 L-tryptophan + 0.2208 L-tyrosine + 0.4775 L-valine → part of biomass | CCO-CYTOSOL | - | - | -
biomass formation | 0.04 part of biomass + 0.25 part of biomass + 0.0001 part of biomass + 0.01 part of biomass + 104 H2O + 0.45 part of biomass + 0.08 part of biomass + 0.035 part of biomass → biomass | CCO-CYTOSOL | - | - | -
amino acid pool (mmol/g) | 0.25719 glycine + 0.04822 L-2-aminoadipate + 1.0449 L-alanine + 0.20897 L-arginine + 0.27327 L-asparagine + 0.46616 L-aspartate + 0.04019 L-cysteine + 2.0415 L-glutamate + 1.3342 L-glutamine + 0.22504 L-histidine + 0.10448 L-isoleucine + 0.1286 L-leucine + 0.17682 L-lysine + 0.04019 L-methionine + 0.04019 L-phenylalanine + 0.41392 L-proline + 0.37775 L-serine + 0.24916 L-threonine + 0.01607 L-tryptophan + 0.04822 L-tyrosine + 0.1286 L-valine → part of biomass | CCO-CYTOSOL | - | - | -
DNA formation (mmol/g) | 0.8067 dAMP + 0.7251 dCMP + 0.7251 dGMP + 0.8067 dTMP → part of biomass | CCO-CYTOSOL | - | - | -
cofactor pool | biotin [CCO-CYTOSOL] + coenzyme A [CCO-CYTOSOL] + NADH [CCO-CYTOSOL] + NADPH [CCO-CYTOSOL] + siroheme [CCO-CYTOSOL] + a tetrahydrofolate [CCO-CYTOSOL] + thiamine diphosphate [CCO-CYTOSOL] + FAD [CCO-MIT-LUM] + Folates [CCO-MIT-LUM] + CPD-13734_CCO-MIT-LUM no name [CCO-MIT-LUM] + UBIQUINOL-30_CCO-CYTOSOL [CCO-CYTOSOL] → part of biomass [CCO-CYTOSOL] | several | - | - | -
ATP maintenance | 4.14 ATP + 4.14 H2O → 4.14 ADP + 4.14 phosphate | CCO-CYTOSOL | - | - | -
RNA formation (mmol/g) | 0.7266 AMP + 7.44 ATP + 0.7928 CMP + 0.7377 GMP + 0.6895 UMP → part of biomass | CCO-CYTOSOL | - | - | -
cell wall and storage formation (mmol/g) | 0.1652 alpha,alpha-trehalose + 0.3304 GDP-alpha-D-mannose + 0.8261 UDP-alpha-D-galactose + 2.8088 UDP-alpha-D-glucose + 1.5421 UDP-N-acetyl-alpha-D-glucosamine → part of biomass + 0.3304 GDP + 5.177 UDP | CCO-CYTOSOL | - | - | -
phospholipid formation (mmol/g) | 0.04314 a cardiolipin + 0.3783 a phosphatidylcholine + 0.85994 an L-1-phosphatidylethanolamine + 0.00887 a 3-O-sn-phosphatidyl-L-serine → part of biomass | CCO-CYTOSOL | - | - | -